One subsystem of AGORA2 Proteus vulgaris ATCC 49132, a genome-scale metabolic model of Proteus vulgaris ATCC 49132, version 2.01: 18 reactions and 7 genes.
Reactions are grouped by the subsystem they have in other AGORA2 strains.

1. Hydrolysis of L-alanyl-L-aspartate, EC 3.4.11.23
   L-alanyl-L-aspartate + H2O <-> L-alanine + L-aspartate  (cytoplasm)
   Genes: Proteus_vulgaris_ATCC_49132__.RAST.CDS.2885 or Proteus_vulgaris_ATCC_49132__.RAST.CDS.1073 or Proteus_vulgaris_ATCC_49132__.RAST.CDS.3435 or Proteus_vulgaris_ATCC_49132__.RAST.CDS.3156 or Proteus_vulgaris_ATCC_49132__.RAST.CDS.38 or Proteus_vulgaris_ATCC_49132__.RAST.CDS.2571 or Proteus_vulgaris_ATCC_49132__.RAST.CDS.1870 or Proteus_vulgaris_ATCC_49132__.RAST.CDS.2571
   MetaNetX MNXR63966

2. Hydrolysis of L-alanyl-L-glutamine, EC 3.4.11.23
   L-alanyl-L-glutamine + H2O <-> L-alanine + L-glutamine  (cytoplasm)
   Genes: Proteus_vulgaris_ATCC_49132__.RAST.CDS.2885 or Proteus_vulgaris_ATCC_49132__.RAST.CDS.1073 or Proteus_vulgaris_ATCC_49132__.RAST.CDS.3435 or Proteus_vulgaris_ATCC_49132__.RAST.CDS.3156 or Proteus_vulgaris_ATCC_49132__.RAST.CDS.38 or Proteus_vulgaris_ATCC_49132__.RAST.CDS.2571 or Proteus_vulgaris_ATCC_49132__.RAST.CDS.1870 or Proteus_vulgaris_ATCC_49132__.RAST.CDS.2571
   MetaNetX MNXR63967

3. Hydrolysis of L-alanyl-L-glutamate, EC 3.4.11.23
   L-alanyl-L-glutamate + H2O <-> L-alanine + L-glutamate  (cytoplasm)
   Genes: Proteus_vulgaris_ATCC_49132__.RAST.CDS.2885 or Proteus_vulgaris_ATCC_49132__.RAST.CDS.1073 or Proteus_vulgaris_ATCC_49132__.RAST.CDS.3435 or Proteus_vulgaris_ATCC_49132__.RAST.CDS.3156 or Proteus_vulgaris_ATCC_49132__.RAST.CDS.38 or Proteus_vulgaris_ATCC_49132__.RAST.CDS.2571 or Proteus_vulgaris_ATCC_49132__.RAST.CDS.1870 or Proteus_vulgaris_ATCC_49132__.RAST.CDS.2571
   MetaNetX MNXR46338

4. Hydrolysis of L-alanylglycine, EC 3.4.11.23
   L-alanylglycine + H2O <-> L-alanine + Glycine  (cytoplasm)
   Genes: Proteus_vulgaris_ATCC_49132__.RAST.CDS.1073 or Proteus_vulgaris_ATCC_49132__.RAST.CDS.2885 or Proteus_vulgaris_ATCC_49132__.RAST.CDS.3435 or Proteus_vulgaris_ATCC_49132__.RAST.CDS.3156 or Proteus_vulgaris_ATCC_49132__.RAST.CDS.38 or Proteus_vulgaris_ATCC_49132__.RAST.CDS.2571 or Proteus_vulgaris_ATCC_49132__.RAST.CDS.1870 or Proteus_vulgaris_ATCC_49132__.RAST.CDS.2571
   MetaNetX MNXR63968

5. Hydrolysis of L-alanyl-L-histidine, EC 3.4.11.23
   L-alanyl-L-histidine + H2O <-> L-alanine + L-histidine  (cytoplasm)
   Genes: Proteus_vulgaris_ATCC_49132__.RAST.CDS.2885 or Proteus_vulgaris_ATCC_49132__.RAST.CDS.1073 or Proteus_vulgaris_ATCC_49132__.RAST.CDS.3435 or Proteus_vulgaris_ATCC_49132__.RAST.CDS.3156 or Proteus_vulgaris_ATCC_49132__.RAST.CDS.38 or Proteus_vulgaris_ATCC_49132__.RAST.CDS.2571 or Proteus_vulgaris_ATCC_49132__.RAST.CDS.1870 or Proteus_vulgaris_ATCC_49132__.RAST.CDS.2571
   MetaNetX MNXR63969

6. Hydrolysis of L-alanyl-L-leucine, EC 3.4.11.23
   L-alanyl-L-leucine + H2O <-> L-alanine + L-leucine  (cytoplasm)
   Genes: Proteus_vulgaris_ATCC_49132__.RAST.CDS.1073 or Proteus_vulgaris_ATCC_49132__.RAST.CDS.2885 or Proteus_vulgaris_ATCC_49132__.RAST.CDS.3435 or Proteus_vulgaris_ATCC_49132__.RAST.CDS.3156 or Proteus_vulgaris_ATCC_49132__.RAST.CDS.38 or Proteus_vulgaris_ATCC_49132__.RAST.CDS.2571 or Proteus_vulgaris_ATCC_49132__.RAST.CDS.1870 or Proteus_vulgaris_ATCC_49132__.RAST.CDS.2571
   MetaNetX MNXR14387

7. Hydrolysis of L-alanyl-L-threonine, EC 3.4.11.23
   L-alanyl-L-threonine + H2O <-> L-alanine + L-threonine  (cytoplasm)
   Genes: Proteus_vulgaris_ATCC_49132__.RAST.CDS.2885 or Proteus_vulgaris_ATCC_49132__.RAST.CDS.1073 or Proteus_vulgaris_ATCC_49132__.RAST.CDS.3435 or Proteus_vulgaris_ATCC_49132__.RAST.CDS.3156 or Proteus_vulgaris_ATCC_49132__.RAST.CDS.38 or Proteus_vulgaris_ATCC_49132__.RAST.CDS.2571 or Proteus_vulgaris_ATCC_49132__.RAST.CDS.1870 or Proteus_vulgaris_ATCC_49132__.RAST.CDS.2571
   MetaNetX MNXR80879

8. Hydrolysis of L-methionyl-L-alanine, EC 3.4.11.23
   H2O + L-methionyl-L-alanine <-> L-alanine + L-methionine  (cytoplasm)
   Genes: Proteus_vulgaris_ATCC_49132__.RAST.CDS.2885 or Proteus_vulgaris_ATCC_49132__.RAST.CDS.1073 or Proteus_vulgaris_ATCC_49132__.RAST.CDS.3435 or Proteus_vulgaris_ATCC_49132__.RAST.CDS.3156 or Proteus_vulgaris_ATCC_49132__.RAST.CDS.38 or Proteus_vulgaris_ATCC_49132__.RAST.CDS.2571 or Proteus_vulgaris_ATCC_49132__.RAST.CDS.1870 or Proteus_vulgaris_ATCC_49132__.RAST.CDS.2571
   MetaNetX MNXR80876

9. Hydrolysis of Glycyl-L-methionine, EC 3.4.11.23
   Glycyl-L-methionine + H2O <-> Glycine + L-methionine  (cytoplasm)
   Genes: Proteus_vulgaris_ATCC_49132__.RAST.CDS.2885 or Proteus_vulgaris_ATCC_49132__.RAST.CDS.1073 or Proteus_vulgaris_ATCC_49132__.RAST.CDS.3435 or Proteus_vulgaris_ATCC_49132__.RAST.CDS.3156 or Proteus_vulgaris_ATCC_49132__.RAST.CDS.38 or Proteus_vulgaris_ATCC_49132__.RAST.CDS.2571 or Proteus_vulgaris_ATCC_49132__.RAST.CDS.1870 or Proteus_vulgaris_ATCC_49132__.RAST.CDS.2571
   MetaNetX MNXR63965

10. Hydrolysis of Glycyl-L-asparagine, EC 3.4.11.23
   Glycyl-L-asparagine + H2O <-> L-asparagine + Glycine  (cytoplasm)
   Genes: Proteus_vulgaris_ATCC_49132__.RAST.CDS.2885 or Proteus_vulgaris_ATCC_49132__.RAST.CDS.1073 or Proteus_vulgaris_ATCC_49132__.RAST.CDS.3435 or Proteus_vulgaris_ATCC_49132__.RAST.CDS.3156 or Proteus_vulgaris_ATCC_49132__.RAST.CDS.38 or Proteus_vulgaris_ATCC_49132__.RAST.CDS.2571 or Proteus_vulgaris_ATCC_49132__.RAST.CDS.1870 or Proteus_vulgaris_ATCC_49132__.RAST.CDS.2571
   MetaNetX MNXR63971

11. Hydrolysis of Glycyl-L-aspartate, EC 3.4.11.23
   Glycyl-L-aspartate + H2O <-> L-aspartate + Glycine  (cytoplasm)
   Genes: Proteus_vulgaris_ATCC_49132__.RAST.CDS.1073 or Proteus_vulgaris_ATCC_49132__.RAST.CDS.2885 or Proteus_vulgaris_ATCC_49132__.RAST.CDS.3435 or Proteus_vulgaris_ATCC_49132__.RAST.CDS.3156 or Proteus_vulgaris_ATCC_49132__.RAST.CDS.38 or Proteus_vulgaris_ATCC_49132__.RAST.CDS.2571 or Proteus_vulgaris_ATCC_49132__.RAST.CDS.1870 or Proteus_vulgaris_ATCC_49132__.RAST.CDS.2571
   MetaNetX MNXR63975

12. Hydrolysis of Glycyl-L-glutamine, EC 3.4.11.23
   Glycyl-L-glutamine + H2O <-> L-glutamine + Glycine  (cytoplasm)
   Genes: Proteus_vulgaris_ATCC_49132__.RAST.CDS.1073 or Proteus_vulgaris_ATCC_49132__.RAST.CDS.2885 or Proteus_vulgaris_ATCC_49132__.RAST.CDS.3435 or Proteus_vulgaris_ATCC_49132__.RAST.CDS.3156 or Proteus_vulgaris_ATCC_49132__.RAST.CDS.38 or Proteus_vulgaris_ATCC_49132__.RAST.CDS.2571 or Proteus_vulgaris_ATCC_49132__.RAST.CDS.1870 or Proteus_vulgaris_ATCC_49132__.RAST.CDS.2571
   MetaNetX MNXR63972

13. Hydrolysis of Glycyl-L-glutamate, EC 3.4.11.23
   Glycyl-L-glutamate + H2O <-> L-glutamate + Glycine  (cytoplasm)
   Genes: Proteus_vulgaris_ATCC_49132__.RAST.CDS.2885 or Proteus_vulgaris_ATCC_49132__.RAST.CDS.1073 or Proteus_vulgaris_ATCC_49132__.RAST.CDS.3435 or Proteus_vulgaris_ATCC_49132__.RAST.CDS.3156 or Proteus_vulgaris_ATCC_49132__.RAST.CDS.38 or Proteus_vulgaris_ATCC_49132__.RAST.CDS.2571 or Proteus_vulgaris_ATCC_49132__.RAST.CDS.1870 or Proteus_vulgaris_ATCC_49132__.RAST.CDS.2571
   MetaNetX MNXR63973

14. Hydrolysis of Glycylleucine, EC 3.4.11.2
   Glycylleucine + H2O <-> Glycine + L-leucine  (cytoplasm)
   Genes: Proteus_vulgaris_ATCC_49132__.RAST.CDS.1073 or Proteus_vulgaris_ATCC_49132__.RAST.CDS.2885 or Proteus_vulgaris_ATCC_49132__.RAST.CDS.3435 or Proteus_vulgaris_ATCC_49132__.RAST.CDS.3156 or Proteus_vulgaris_ATCC_49132__.RAST.CDS.38 or Proteus_vulgaris_ATCC_49132__.RAST.CDS.2571 or Proteus_vulgaris_ATCC_49132__.RAST.CDS.1870 or Proteus_vulgaris_ATCC_49132__.RAST.CDS.2571
   MetaNetX MNXR100349

15. Hydrolysis of Glycylphenylalanine, EC 3.4.11.2
   Glycylphenylalanine + H2O <-> Glycine + L-phenylalanine  (cytoplasm)
   Genes: Proteus_vulgaris_ATCC_49132__.RAST.CDS.1073 or Proteus_vulgaris_ATCC_49132__.RAST.CDS.2885 or Proteus_vulgaris_ATCC_49132__.RAST.CDS.3435 or Proteus_vulgaris_ATCC_49132__.RAST.CDS.3156 or Proteus_vulgaris_ATCC_49132__.RAST.CDS.38 or Proteus_vulgaris_ATCC_49132__.RAST.CDS.2571 or Proteus_vulgaris_ATCC_49132__.RAST.CDS.1870 or Proteus_vulgaris_ATCC_49132__.RAST.CDS.2571
   MetaNetX MNXR100357

16. Hydrolysis of Prolylglycine, EC 3.4.13.18
   Glycylproline + H2O <-> Glycine + L-proline  (cytoplasm)
   Genes: Proteus_vulgaris_ATCC_49132__.RAST.CDS.1073 or Proteus_vulgaris_ATCC_49132__.RAST.CDS.2885 or Proteus_vulgaris_ATCC_49132__.RAST.CDS.3435 or Proteus_vulgaris_ATCC_49132__.RAST.CDS.3156 or Proteus_vulgaris_ATCC_49132__.RAST.CDS.38 or Proteus_vulgaris_ATCC_49132__.RAST.CDS.2571 or Proteus_vulgaris_ATCC_49132__.RAST.CDS.1870 or Proteus_vulgaris_ATCC_49132__.RAST.CDS.2571
   MetaNetX MNXR100360

17. Hydrolysis of Glycyl-L-tyrosine, EC 3.4.11.23
   Glycyl-L-tyrosine + H2O <-> Glycine + L-tyrosine  (cytoplasm)
   Genes: Proteus_vulgaris_ATCC_49132__.RAST.CDS.2885 or Proteus_vulgaris_ATCC_49132__.RAST.CDS.1073 or Proteus_vulgaris_ATCC_49132__.RAST.CDS.3435 or Proteus_vulgaris_ATCC_49132__.RAST.CDS.3156 or Proteus_vulgaris_ATCC_49132__.RAST.CDS.38 or Proteus_vulgaris_ATCC_49132__.RAST.CDS.2571 or Proteus_vulgaris_ATCC_49132__.RAST.CDS.1870 or Proteus_vulgaris_ATCC_49132__.RAST.CDS.2571
   MetaNetX MNXR29607

18. Gly-Cys aminopeptidase
   Gly-Cys + H2O -> L-cysteine + Glycine  (cytoplasm)
   Genes: Proteus_vulgaris_ATCC_49132__.RAST.CDS.2885 or Proteus_vulgaris_ATCC_49132__.RAST.CDS.1073 or Proteus_vulgaris_ATCC_49132__.RAST.CDS.3435 or Proteus_vulgaris_ATCC_49132__.RAST.CDS.3156 or Proteus_vulgaris_ATCC_49132__.RAST.CDS.38 or Proteus_vulgaris_ATCC_49132__.RAST.CDS.2571 or Proteus_vulgaris_ATCC_49132__.RAST.CDS.1870 or Proteus_vulgaris_ATCC_49132__.RAST.CDS.2571
   MetaNetX MNXR29604

Subsystem: Peptide metabolism